KBase model GCF_000091665.1: Lysine biosynthesis
Organism: Methanocaldococcus jannaschii DSM 2661
6 reactions and 2 genes.
The model file names no subsystems; reactions are grouped by the subsystem or pathway that their identifiers have in BiGG, VMH, KEGG or MetaCyc, so a group may be only a fragment of its pathway.

reaction | equation | compartment | EC | gene rule | PMID
rxn01974_c0: LL-2,6-Diaminoheptanedioate 2-epimerase | LL-2,6-Diaminopimelate <=> meso-2,6-Diaminopimelate | cytosol | 5.1.1.7 | dapF [MJ_RS05985] | -
rxn00313_c0: meso-2,6-diaminoheptanedioate carboxy-lyase (L-lysine-forming) | H+ + meso-2,6-Diaminopimelate => CO2 + L-Lysine | cytosol | 4.1.1.20 | lysA [MJ_RS05870] | -
rxn02011_c0: UDP-N-acetylmuramoyl-L-alanyl-D-glutamate:(L)-meso-2,6-diaminoheptanedioate gamma-ligase (ADP-forming) | ATP + meso-2,6-Diaminopimelate + UDP-N-acetylmuramoyl-L-alanyl-D-glutamate => ADP + Phosphate + H+ + UDP-N-acetylmuramoyl-L-alanyl-D-gamma-glutamyl-meso-2-6-diaminopimelate | cytosol | 6.3.2.13 | - | -
rxn03164_c0: UDP-N-acetylmuramoyl-L-alanyl-D-glutamyl-meso-2,6-diaminoheptanedioate:D-alanyl-D-alanine ligase(ADP-forming) | ATP + Ala-Ala + UDP-N-acetylmuramoyl-L-alanyl-D-gamma-glutamyl-meso-2-6-diaminopimelate => ADP + Phosphate + H+ + UDP-N-acetylmuramoyl-L-alanyl-D-glutamyl-6-carboxy-L-lysyl-D-alanyl- D-alanine | cytosol | 6.3.2.10, 6.3.2.15 | - | -
rxn03012_c0: rxn03012 | L-2-Amino-6-oxopimelate => H2O + H+ + tetrahydrodipicolinate | cytosol | 3.5.99.- | - | -
rxn02929_c0: 2,3,4,5-Tetrahydrodipicolinate:NADP+ oxidoreductase | NADPH + H+ + Dihydrodipicolinate => NADP + tetrahydrodipicolinate | cytosol | 1.3.1.26 | - | -

Genes: dapF, lysA